AGORA2 Streptococcus sp I G2: genome-scale metabolic model of Streptococcus sp I G2 (version 2.01)
AGORA2 reconstructs the metabolism of human-associated microbes: drafts from KBase/ModelSEED refined with the DEMETER pipeline (Heinken et al. 2023, PMID 36658342).

The model has 955 reactions, 863 metabolites and 549 genes. Metabolites by compartment: cytosol 766, extracellular space 97.

Subsystems (reactions, genes):
- Glycerophospholipid metabolism: 123, 16
- Exchange/demand reaction: 113, 114
- Transport, extracellular: 109, 88
- Fatty acid synthesis: 98, 5
- Cell wall biosynthesis: 58, 23
- Nucleotide interconversion: 51, 27
- Glycolysis/gluconeogenesis: 28, 27
- Pyrimidine synthesis: 24, 16
- Folate metabolism: 22, 16
- Valine, leucine, and isoleucine metabolism: 19, 9
- Peptide metabolism: 18, 2
- Methionine and cysteine metabolism: 17, 13
- Pentose phosphate pathway: 16, 14
- Pyruvate metabolism: 15, 18
- Aminosugar metabolism: 15, 20
- Starch and sucrose metabolism: 14, 6
- Ubiquinone and other terpenoid-quinone biosynthesis: 13, 0
- NAD metabolism: 12, 9
- Purine synthesis: 11, 10
- Pyrimidine catabolism: 11, 7
- Purine catabolism: 10, 10
- Phenylalanine metabolism: 10, 9
- Tryptophan metabolism: 9, 8
- Glycine, serine, alanine, and threonine metabolism: 9, 8
- CoA synthesis: 8, 7
- Galactose metabolism: 7, 10
- Lysine metabolism: 7, 5
- Fructose and mannose metabolism: 7, 7
- Alanine and aspartate metabolism: 6, 8
- Vitamin B2 metabolism: 6, 6
- Vitamin B12 metabolism: 5, 0
- Squalene and cholesterol synthesis: 5, 5
- Butanoate metabolism: 4, 7
- Nucleotide salvage pathway: 4, 4
- Glutathione metabolism: 4, 4
- Arginine and proline metabolism: 4, 6
- Histidine metabolism: 4, 4
- Terpenoid backbone biosynthesis: 4, 1
- Thiamine metabolism: 4, 5
- Vitamin B6 metabolism: 3, 2
- Tetrahydrobiopterin metabolism: 3, 2
- Cholesterol metabolism: 3, 1
- Plant polysaccharide degradation: 3, 1
- Glutamate metabolism: 3, 3
- Inositol phosphate metabolism: 3, 1
- Propanoate metabolism: 3, 4
- Tyrosine metabolism: 3, 2
- Fatty acid oxidation: 2, 3
- Reactions with no subsystem: 2, 8
- Biotin metabolism: 2, 3
- Citric acid cycle: 2, 0
- Nucleotide sugar metabolism: 2, 2
- Urea cycle: 2, 1
- Lipopolysaccharide biosynthesis: 2, 2
- ROS detoxification: 2, 3
- Benzoate degradation: 1, 1
- Pentose and glucuronate interconversions: 1, 1
- Heme synthesis: 1, 1
- tRNA Charging: 1, 1
- Miscellaneous: 1, 1
- Glyoxylate and dicarboxylate metabolism: 1, 1
- Oxidative phosphorylation: 1, 1
- Lipoate metabolism: 1, 1
- Others: 1, 2
- Sulfur metabolism: 1, 3
- Unassigned: 1, 1

Biomass reaction biomass205: 0.0079397 10-Formyltetrahydrofolate + 0.0079397 2-Demethylmenaquinone 8 + 0.0079397 5-Methyltetrahydrofolate + 0.0079397 acyl carrier protein + 0.0018061 Peptidoglycan polymer (n subunits) + 0.0079397 Adenosylcobalamin + 0.0018061 Anteisoheptadecanoyllipoteichoic acid (n=24), linked, unsubstituted + 0.0018061 Anteisoheptadecanoyllipoteichoic acid (n=24), linked, N-acetyl-D-glucosamine + 0.0018061 Anteisoheptadecanoyllipoteichoic acid (n=24), linked, D-alanine substituted + 0.0018061 Anteisoheptadecanoyllipoteichoic acid (n=24), linked, glucose substituted + 0.26756 L-alanine + 0.0079397 S-Adenosyl-L-methionine + 0.1934 L-arginine + 0.14833 L-asparagine + 0.14833 L-aspartate + 41.2914 ATP + 0.0079397 calcium(2+) + 0.0079397 Chloride + 0.0085871 cardiolipin (tetraoctadecanoyl, n-C18:0) + 0.0085871 cardiolipin (14-methyl-hexadecanoyl, anteiso-C17) + 0.0085871 cardiolipin (15-methyl-hexadecanoyl, iso-C17) + 0.0079397 Coenzyme A + 0.0079397 Co2+ + 0.026124 CTP + 0.0079397 Cu2+ + 0.056954 L-cysteine + 0.013437 dATP + 0.013437 dCTP + 0.013437 dGTP + DNA replication + 0.013437 dTTP + 0.0079397 Flavin adenine dinucleotide oxidized + 0.0079397 Fe2+ + 0.0079397 Fe3+ + 0.26101 L-glutamine + 0.26101 L-glutamate + 0.40933 Glycine + 0.0018061 glycerol teichoic acid (n=45), linked, unsubstituted + 0.0018061 glycerol teichoic acid (n=45), linked, D-ala substituted + 0.0018061 glycerol teichoic acid (n=45), linked, glucose substituted + 0.0079397 Reduced glutathione + 0.042403 GTP + 37.16 Water + 0.081948 L-histidine + 0.0018061 Isoheptadecanoyllipoteichoic acid (n=24), linked, unsubstituted + 0.0018061 Isoheptadecanoyllipoteichoic acid (n=24), linked, N-acetyl-D-glucosamine + 0.0018061 Isoheptadecanoyllipoteichoic acid (n=24), linked, D-alanine substituted + 0.0018061 Isoheptadecanoyllipoteichoic acid (n=24), linked, glucose substituted + 0.27043 L-isoleucine + 0.0079397 potassium + 0.34746 L-leucine + 0.3237 L-lysine + 0.1135 L-methionine + 0.0079397 magnesium + 0.0079397 Mn2+ + 0.0079397 Menaquinone 8 + 0.0079397 Nicotinamide adenine dinucleotide + 0.0079397 Nicotinamide adenine dinucleotide phosphate + 0.0085871 phosphatidylethanolamine (dioctadecanoyl, n-C18:0) + 0.0085871 Phosphatidylethanolamine (14-methyl-hexadecanoyl, anteiso-C17) + 0.0085871 Phosphatidylethanolamine (15-methyl-hexadecanoyl, iso-C17) + 0.0085871 Phosphatidylglycerol (dioctadecanoyl, n-C18:0) + 0.0085871 Phosphatidylglycerol (14-methyl-hexadecanoyl, anteiso-C17) + 0.0085871 Phosphatidylglycerol (15-methyl-hexadecanoyl, iso-C17) + 0.17619 L-phenylalanine + 0.0079397 Protoheme + 0.16103 L-proline + Protein biosynthesis + 0.0079397 Putrescine + 0.0079397 Pyridoxal 5-phosphate + 0.0079397 Ubiquinone-8 + 0.0079397 Riboflavin + RNA transcription + 0.21675 L-serine + 0.0079397 Siroheme + 0.0079397 sulfate + 0.0079397 Spermidine + 0.0018061 Stearoyllipoteichoic acid (n=24), linked, unsubstituted + 0.0018061 Stearoyllipoteichoic acid (n=24), linked, N-acetyl-D-glucosamine + 0.0018061 Stearoyllipoteichoic acid (n=24), linked, D-alanine substituted + 0.0018061 Stearoyllipoteichoic acid (n=24), linked, glucose substituted + 0.0018061 minor teichoic acid (acetylgalactosamine glucose phosphate, n=30) + 0.0079397 5,6,7,8-Tetrahydrofolate + 0.0079397 Thiamine diphosphate + 0.18684 L-threonine + 0.054496 L-tryptophan + 0.11104 L-tyrosine + 0.0018061 Undecaprenyl diphosphate + 0.028225 UTP + 0.30772 L-valine + 0.0079397 Zinc => 0.0072242 Peptidoglycan polymer (n-1 subunits) + 41.257 ADP + 0.0079397 apoprotein + Produced biomass + 0.0079397 Cobinamide + 0.0079397 5,6-Dimethylbenzimidazole + 41.257 proton + 41.2491 hydrogenphosphate + 0.18489 Diphosphate